Organism: Arabidopsis thaliana
Source: MapMan bin assignment (MapMan store resource 532)

Genes assigned to this bin (3):
- POK2 (phragmoplast orienting kinesin 2)
- AT3G44050 (P-loop containing nucleoside triphosphate hydrolases superfamily protein)
- POK1 (phragmoplast orienting kinesin 1)

MapMan bin: Cell division > cytokinesis > phragmoplast microtubule organization > regulatory protein (Kinesin-12) of phragmoplast integrity
Identifier: 13.4.3.7
Parent bin: Cell division > cytokinesis > phragmoplast microtubule organization
